Lipoprotein biosynthesis (signal peptide cleavage) in Ginsengibacter hankyongi

Class: Protein modification. Proteins placed by automatic annotation (unreviewed entries).

Other members. Genes: lspA (FW778_06925, A0A5J5IKU5)
